Inflorescence development

Organism: Humulus lupulus var. lupulus
Source: Plant Reactome R-HLP-8934088; GO: inflorescence development (GO:0010229)

Inferred computationally, by protein orthology, from the curated rice pathway; names of forms and residue numbers follow that pathway's proteins.

Parent pathway: Reproductive structure development
Sub-pathways:
- Long day regulated expression of florigens
- Short day regulated expression of florigens
- Transition from vegetative to reproductive shoot apical meristem

Members (sub-pathways included) (42): HUMLU_pri_000002F.g39.t1, HUMLU_pri_000018F.g66.t1, HUMLU_pri_000018F.g67.t5, HUMLU_pri_000025F.g88.t2, HUMLU_pri_000113F.g80.t1, HUMLU_pri_000118F.g27.t1, HUMLU_pri_000169F.g53.t1, HUMLU_pri_000332F.g37.t1, HUMLU_pri_000375F.g21.t1, HUMLU_pri_000442F.g47.t1, HUMLU_pri_000719F.g2.t3, HUMLU_pri_000971F.g33.t1, HUMLU_pri_001040F.g25.t1, HUMLU_pri_001176F.g11.t1, HUMLU_pri_001346F.g1.t1, HUMLU_pri_001424F.g20.t1, HUMLU_pri_001424F.g29.t2, HUMLU_pri_001666F.g5.t1, HUMLU_pri_001827F.g5.t3, HUMLU_pri_002441F.g3.t1, HUMLU_pri_002442F.g19.t1, HUMLU_pri_003219F.g5.t1, HUMLU_pri_003549F.g8.t1, HUMLU_pri_003692F.g8.t1, HUMLU_pri_003779F.g28.t1, HUMLU_pri_004012F.g22.t2, HUMLU_pri_004155F.g9.t1, HUMLU_pri_004269F.g2.t1, HUMLU_pri_004529F.g17.t1, HUMLU_pri_004947F.g24.t1, HUMLU_pri_005326F.g9.t1, HUMLU_pri_005516F.g3.t1, HUMLU_pri_005589F.g4.t1, HUMLU_pri_006271F.g5.t1, HUMLU_pri_006412F.g5.t1, HUMLU_pri_006711F.g6.t1, HUMLU_pri_006890F.g1.t1, HUMLU_pri_006890F.g2.t1, HUMLU_pri_007540F.g5.t1, HUMLU_pri_007623F.g5.t1, HUMLU_pri_008802F.g6.t1, HUMLU_pri_010271F.g1.t1